2339233.3 (emmamglass/ProbioticsAndWomensHealth): Glucosinolate biosynthesis
Organism: Enterobacter chuandaensis
7 reactions and 3 genes.
The model file names no subsystems; reactions are grouped by the subsystem or pathway that their identifiers have in BiGG, VMH, KEGG or MetaCyc, so a group may be only a fragment of its pathway.
Gene identifiers with a prefix, such as enx:NI40_005625, appear to be sequence matches in KEGG and can belong to other species.

1. L-methionine:2-oxo-acid aminotransferase, EC 2.6.1.-, 2.6.1.88
   2-Oxo acid + L-Methionine ⇌ 4-methylthio 2-oxobutyrate + L-Amino acid  (cytosol)
   Genes: enx:NI40_005625 or eau:DI57_07975

2. 2-(2'-methylthio)ethylmalate hydroxymutase, EC 5.4.4.-
   2-(2'-Methylthio)ethylmalate ⇌ 3-(2'-Methylthio)ethylmalate  (cytosol)
   Genes: ecln:ECNIH4_19220

3. 2-(3'-methylthio)heptylmalate hydroxymutase, EC 5.4.4.-
   2-(7'-Methylthio)heptylmalate ⇌ 3-(7'-Methylthio)heptylmalate  (cytosol)
   Genes: ecln:ECNIH4_19220

4. 2-(3'-methylthio)butylmalate hydroxymutase, EC 5.4.4.-
   2-(4'-Methylthio)butylmalate ⇌ 3-(4'-Methylthio)butylmalate  (cytosol)
   Genes: ecln:ECNIH4_19220

5. 2-(3'-methylthio)pentylmalate hydroxymutase, EC 5.4.4.-
   2-(5'-Methylthio)pentylmalate ⇌ 3-(5'-Methylthio)pentylmalate  (cytosol)
   Genes: ecln:ECNIH4_19220

6. 2-(3'-methylthio)hexylmalate hydroxymutase, EC 5.4.4.-
   2-(6'-Methylthio)hexylmalate ⇌ 3-(6'-Methylthio)hexylmalate  (cytosol)
   Genes: ecln:ECNIH4_19220

7. 2-(3'-methylthio)propylmalate hydroxymutase, EC 5.4.4.-
   2-(3'-Methylthio)propylmalate ⇌ 3-(3'-Methylthio)propylmalate  (cytosol)
   Genes: ecln:ECNIH4_19220